Fatty acid biosynthesis in Oceanidesulfovibrio indonesiensis

Class: Lipid metabolism. Proteins placed by automatic annotation (unreviewed entries).

Member: beta-ketoacyl-[acyl-carrier-protein] synthase III (EC 2.3.1.180). Genes: fabH (DPQ33_15430, A0A7M3MBW3)
  malonyl-[ACP] + acetyl-CoA + H(+) = 3-oxobutanoyl-[ACP] + CO2 + CoA [RHEA:12080]
Member: 3-oxoacyl-[acyl-carrier-protein] reductase (EC 1.1.1.100). Genes: DPQ33_15435 (A0A7M3MB73)
  a (3R)-hydroxyacyl-[ACP] + NADP(+) = a 3-oxoacyl-[ACP] + NADPH + H(+) [RHEA:17397]
Member: beta-ketoacyl-[acyl-carrier-protein] synthase I (EC 2.3.1.41); beta-ketoacyl-[acyl-carrier-protein] synthase II (EC 2.3.1.179). Genes: fabF (DPQ33_15445, A0A7M3MB72), fabF (DPQ33_08255, A0A7M3MG59)
  a fatty acyl-[ACP] + malonyl-[ACP] + H(+) = a 3-oxoacyl-[ACP] + holo-[ACP] + CO2 [RHEA:22836]
  (9Z)-hexadecenoyl-[ACP] + malonyl-[ACP] + H(+) = 3-oxo-(11Z)-octadecenoyl-[ACP] + holo-[ACP] + CO2 [RHEA:55040]
Other members. Genes: acpP (DPQ33_19715, A0A7M3M938), acpP (DPQ33_15440, A0A7M3MBX5)
